Peptidoglycan biosynthesis in Pedobacter steynii

Class: Cell wall biogenesis. Proteins placed by automatic annotation (unreviewed entries).

Member: D-alanine--D-alanine ligase (EC 6.3.2.4). Genes: ddl (BFS30_26670, A0A1D7QP37), ddl (SAMN05421820_101345, A0A1G9JRT9)
  2 D-alanine + ATP = D-alanyl-D-alanine + ADP + phosphate + H(+) [RHEA:11224]
Member: UDP-N-acetylmuramate dehydrogenase (EC 1.3.1.98). Genes: murB (BFS30_07675, A0A1D7QED2), murB (SAMN05421820_105363, A0A1G9X3G7)
  UDP-N-acetyl-alpha-D-muramate + NADP(+) = UDP-N-acetyl-3-O-(1-carboxyvinyl)-alpha-D-glucosamine + NADPH + H(+) [RHEA:12248]
Member: glutamate racemase (EC 5.1.1.3). Genes: murI (BFS30_14035, A0A1D7QHR7), murI (SAMN05421820_11379, A0A1H0I8E4)
  L-glutamate = D-glutamate [RHEA:12813]
Member: UDP-N-acetylmuramoyl-L-alanine--D-glutamate ligase (EC 6.3.2.9). Genes: murD (BFS30_10005, A0A1D7QFJ1), murD (SAMN05421820_106120, A0A1G9YJ14)
  UDP-N-acetyl-alpha-D-muramoyl-L-alanine + D-glutamate + ATP = UDP-N-acetyl-alpha-D-muramoyl-L-alanyl-D-glutamate + ADP + phosphate + H(+) [RHEA:16429]
Member: UDP-N-acetylglucosamine 1-carboxyvinyltransferase (EC 2.5.1.7). Genes: murA (BFS30_02305, A0A1D7QBP6), murA (SAMN05421820_103426, A0A1G9S0P9)
  phosphoenolpyruvate + UDP-N-acetyl-alpha-D-glucosamine = UDP-N-acetyl-3-O-(1-carboxyvinyl)-alpha-D-glucosamine + phosphate [RHEA:18681]
Member: UDP-N-acetylmuramate--L-alanine ligase (EC 6.3.2.8). Genes: murC (BFS30_10020, A0A1D7QFQ4), murC (SAMN05421820_106123, A0A1G9YI70)
  UDP-N-acetyl-alpha-D-muramate + L-alanine + ATP = UDP-N-acetyl-alpha-D-muramoyl-L-alanine + ADP + phosphate + H(+) [RHEA:23372]
Member: UDP-N-acetylmuramoyl-L-alanyl-D-glutamate--2,6-diaminopimelate ligase (EC 6.3.2.13). Genes: murE (BFS30_09995, A0A1D7QFM7), murE (SAMN05421820_106118, A0A1G9YHP3)
  UDP-N-acetyl-alpha-D-muramoyl-L-alanyl-D-glutamate + meso-2,6-diaminopimelate + ATP = UDP-N-acetyl-alpha-D-muramoyl-L-alanyl-gamma-D-glutamyl-meso-2,6-diaminopimelate + ADP + phosphate + H(+) [RHEA:23676]
Member: peptidoglycan glycosyltransferase (EC 2.4.99.28). Genes: mtgA (BFS30_13280, A0A1D7QHB3), mtgA (SAMN05421820_12218, A0A1H0MCW9)
  [GlcNAc-(1->4)-Mur2Ac(oyl-L-Ala-gamma-D-Glu-L-Lys-D-Ala-D-Ala)](n)-di-trans,octa-cis-undecaprenyl diphosphate + beta-D-GlcNAc-(1->4)-Mur2Ac(oyl-L-Ala-gamma-D-Glu-L-Lys-D-Ala-D-Ala)-di-trans,octa-cis-undecaprenyl diphosphate = [GlcNAc-(1->4)-Mur2Ac(oyl-L-Ala-gamma-D-Glu-L-Lys-D-Ala-D-Ala)](n+1)-di-trans,octa-cis-undecaprenyl diphosphate + di-trans,octa-cis-undecaprenyl diphosphate + H(+) [RHEA:23708]
Member: UDP-N-acetylmuramoyl-tripeptide--D-alanyl-D-alanine ligase (EC 6.3.2.10). Genes: murF (BFS30_04885, A0A1D7QD25), murF (SAMN05421820_109269, A0A1H0EF63)
  D-alanyl-D-alanine + UDP-N-acetyl-alpha-D-muramoyl-L-alanyl-gamma-D-glutamyl-meso-2,6-diaminopimelate + ATP = UDP-N-acetyl-alpha-D-muramoyl-L-alanyl-gamma-D-glutamyl-meso-2,6-diaminopimeloyl-D-alanyl-D-alanine + ADP + phosphate + H(+) [RHEA:28374]
Member: phospho-N-acetylmuramoyl-pentapeptide-transferase (EC 2.7.8.13). Genes: mraY (BFS30_10000, A0A1D7QFM6), mraY (SAMN05421820_106119, A0A1G9YJ27)
  UDP-N-acetyl-alpha-D-muramoyl-L-alanyl-gamma-D-glutamyl-meso-2,6-diaminopimeloyl-D-alanyl-D-alanine + di-trans,octa-cis-undecaprenyl phosphate = di-trans,octa-cis-undecaprenyl diphospho-N-acetyl-alpha-D-muramoyl-L-alanyl-D-glutamyl-meso-2,6-diaminopimeloyl-D-alanyl-D-alanine + UMP [RHEA:28386]
Member: undecaprenyldiphospho-muramoylpentapeptide beta-N-acetylglucosaminyltransferase (EC 2.4.1.227). Genes: murG (BFS30_10015, A0A1D7QFN8), murG (SAMN05421820_106122, A0A1G9YHW8)
  di-trans,octa-cis-undecaprenyl diphospho-N-acetyl-alpha-D-muramoyl-L-alanyl-D-glutamyl-meso-2,6-diaminopimeloyl-D-alanyl-D-alanine + UDP-N-acetyl-alpha-D-glucosamine = di-trans,octa-cis-undecaprenyl diphospho-[N-acetyl-alpha-D-glucosaminyl-(1->4)]-N-acetyl-alpha-D-muramoyl-L-alanyl-D-glutamyl-meso-2,6-diaminopimeloyl-D-alanyl-D-alanine + UDP + H(+) [RHEA:31227]
Other members. Genes: BFS30_00140 (A0A1D7QAV4), BFS30_13080 (A0A1D7QHG7), BFS30_16740 (A0A1D7QJ32), BFS30_27030 (A0A1D7QPH9), BFS30_14945 (A0A1D7QQ55), SAMN05421820_10173 (A0A1G9IVZ5), SAMN05421820_101187 (A0A1G9J8P3), SAMN05421820_106283 (A0A1G9Z0J1), SAMN05421820_112225 (A0A1H0HQR9)
